A KEGG organism pathway
Organism: Spiroplasma mirum ATCC 29335 SMCA (Prokaryotes > Bacteria > Mycoplasmatota > Spiroplasma)
Projected from a reference pathway through KEGG orthologs, so not all of it need apply to this organism.

Genes
  P344_05890: hypothetical protein [K02040]
  P344_00010: chromosomal replication initiator protein DnaA [K02313]

Name of this pathway: Two-component system - Spiroplasma mirum ATCC 29335 SMCA
KEGG pathway smia02020
Class: Environmental Information Processing > Signal transduction
